MapMan bin: Protein biosynthesis > aminoacyl-tRNA synthetase activities > aspartate-tRNA ligase
Species: Vaccinium macrocarpon
Database: MapMan bin assignment (PLAZA 5.0)
Identifier: 17.2.4
Parent bin: Protein biosynthesis > aminoacyl-tRNA synthetase activities

Genes assigned to this bin (4):
- vmacro05094
- vmacro20830
- vmacro01935
- vmacro05095
